# Tmem79
Organism: Mus musculus (translated from human by orthology)
Identifier: Q9D709
Protein name: Transmembrane protein 79

Regulation collected from pathway and interaction resources:
Binding partners, no direction known: Clec7a [HuRI, IntAct; PMID 25416956, 31515488]; Gm28043 [HuRI, IntAct; PMID 25416956, 31515488, 32296183]; Rnf8 [HuRI, IntAct; PMID 25416956, 31515488, 32296183]; Rprm [HuRI, IntAct; PMID 25416956, 32296183]; Sec22a [HuRI, IntAct; PMID 25416956, 31515488, 32296183]; Sftpc [HINT, HuRI, IntAct; PMID 25910212, 26871637, 25416956, 31515488, 32296183]; Tex264 [HuRI, IntAct; PMID 25416956, 31515488, 32296183]; Tmem79 [HuRI, IntAct; PMID 21516116, 25416956, 32296183]; Tnmd [HuRI, IntAct; PMID 25416956, 31515488]